Organism: Simiduia agarivorans SA1 = DSM 21679. Proteins placed by automatic annotation (unreviewed entries).

Sub-pathway: L-seryl-tRNA(Sec) from L-serine and tRNA(Sec)
Step 1 of 1: serine--tRNA ligase (EC 6.1.1.11). Genes: serS (M5M_03080, K4KV60)
  tRNA(Ser) + L-serine + ATP = L-seryl-tRNA(Ser) + AMP + diphosphate + H(+) [RHEA:12292]
  tRNA(Sec) + L-serine + ATP = L-seryl-tRNA(Sec) + AMP + diphosphate + H(+) [RHEA:42580]

Pathway: selenocysteinyl-tRNA(Sec) biosynthesis (aminoacyl-trna biosynthesis) in Simiduia agarivorans SA1 = DSM 21679.
